Phosphatidylinositol phosphate biosynthesis in Rhodococcus pyridinivorans

Class: Phospholipid metabolism. Proteins placed by automatic annotation (unreviewed entries).

Member. Genes: INP59_10300 (A0A7M2XSC2)
  1,2-di-(9Z-octadecenoyl)-sn-glycero-3-cytidine-5'-diphosphate + 1D-myo-inositol 3-phosphate = 1,2-di-(9Z-octadecenoyl)-sn-glycero-3-phospho-(1D-myo-inositol-3-phosphate) + CMP + H(+) [RHEA:61216]
  a CDP-1,2-diacyl-sn-glycerol + 1D-myo-inositol 3-phosphate = a 1,2-diacyl-sn-glycero-3-phospho-(1D-myo-inositol-3-phosphate) + CMP + H(+) [RHEA:60504]
